Vesicle trafficking > post-Golgi trafficking > vesicle tethering > GARP/EARP complexes > component VPS51/UNH
Micromonas commoda, MapMan bin assignment (PLAZA 5.0)

Identifier: 22.3.4.8.1
Parent bin: Vesicle trafficking > post-Golgi trafficking > vesicle tethering > GARP/EARP complexes

Genes assigned to this bin (1):
- MCO10G287
